Gut microbiome atlas model msp_0314: Selenocompound metabolism
Organism: unclassified Christensenellaceae-Catabacteriaceae (metagenomic species pangenome msp_0314)
3 reactions.
The model file names no subsystems; reactions are grouped by the subsystem or pathway that their identifiers have in BiGG, VMH, KEGG or MetaCyc, so a group may be only a fragment of its pathway.

1. Selenomethionine methanethiol-lyase (deaminating), EC 4.4.1.11
   H2O + Selenomethionine <=> NH3 + 2-Oxobutyrate + Methaneselenol  (cytosol)

2. Selenocystathionine L-homocysteine-lyase (deaminating), EC 4.4.1.8
   H2O + Selenocystathionine => NH3 + Pyruvate + Selenohomocysteine  (cytosol)

3. Hydrogen selenide:NADP+ oxidoreductase, EC 1.8.1.-
   3 NADPH + 3 H+ + Selenite => 3 H2O + 3 NADP + Selenide  (cytosol)